Organism: Mycobacterium talmoniae. Proteins placed by automatic annotation (unreviewed entries).

Member: aconitate hydratase (EC 4.2.1.3); 2-methylisocitrate dehydratase (EC 4.2.1.99). Genes: BKN37_04415 (A0A1S1NQI8)
  citrate = D-threo-isocitrate [RHEA:10336]
  (2S,3R)-3-hydroxybutane-1,2,3-tricarboxylate = 2-methyl-cis-aconitate + H2O [RHEA:17941]
Member: methylisocitrate lyase (EC 4.1.3.30). Genes: BKN37_13855 (A0A1S1ND95)
  (2S,3R)-3-hydroxybutane-1,2,3-tricarboxylate = pyruvate + succinate [RHEA:16809]
Member: 2-methylisocitrate dehydratase (EC 4.2.1.99). Genes: leuC (BKN37_24485, A0A1S1N4T4)
  (2S,3R)-3-hydroxybutane-1,2,3-tricarboxylate = 2-methyl-cis-aconitate + H2O [RHEA:17941]

Pathway: propanoate degradation (organic acid metabolism) in Mycobacterium talmoniae.
